Protein biosynthesis > ribosome biogenesis > large ribosomal subunit (LSU) > LSU proteome > component RPL21
Chenopodium quinoa, MapMan bin assignment (PLAZA 5.0)

Identifier: 17.1.2.1.21
Parent bin: Protein biosynthesis > ribosome biogenesis > large ribosomal subunit (LSU) > LSU proteome

Genes assigned to this bin (2):
- LOC110689192 (60S ribosomal protein L21-1)
- LOC110734498 (60S ribosomal protein L21-1)
